Beta-alanine biosynthesis in Nannospalax galili

Class: Amino-acid biosynthesis. Proteins placed by automatic annotation (unreviewed entries).

Member: dihydropyrimidine dehydrogenase (NADP(+)) (EC 1.3.1.2). Genes: Dpyd (A0A8C6W4Q5)
  5,6-dihydrothymine + NADP(+) = thymine + NADPH + H(+) [RHEA:58284]
  5,6-dihydrouracil + NADP(+) = uracil + NADPH + H(+) [RHEA:18093]
